Gluconeogenesis in Stieleria marina

Class: Carbohydrate biosynthesis. Proteins placed by automatic annotation (unreviewed entries).

Member: pyruvate, water dikinase (EC 2.7.9.2). Genes: ppsA_1 (K239x_13530, A0A517NQK3), ppsA_2 (K239x_47360, A0A517P023)
  pyruvate + ATP + H2O = phosphoenolpyruvate + AMP + phosphate + 2 H(+) [RHEA:11364]
Member: glucose-6-phosphate isomerase (EC 5.3.1.9). Genes: pgi_2 (K239x_44470, A0A517NZ89)
  alpha-D-glucose 6-phosphate = beta-D-fructose 6-phosphate [RHEA:11816]
Member: triose-phosphate isomerase (EC 5.3.1.1). Genes: tpiA (K239x_03050, A0A517NMK8)
  D-glyceraldehyde 3-phosphate = dihydroxyacetone phosphate [RHEA:18585]
Member: phosphoenolpyruvate carboxykinase (ATP) (EC 4.1.1.49). Genes: pckA (K239x_19960, A0A517NSF2)
  oxaloacetate + ATP = phosphoenolpyruvate + ADP + CO2 [RHEA:18617]
